Organism: Enterococcus rotai. Proteins placed by automatic annotation (unreviewed entries).

Sub-pathway: formate from pyruvate
Step 1 of 1: formate C-acetyltransferase (EC 2.3.1.54). Genes: ATZ35_13205 (A0A0U2NSM8)
  formate + acetyl-CoA = pyruvate + CoA [RHEA:11844]

Pathway: pyruvate fermentation (fermentation) in Enterococcus rotai.
